Organism: Takifugu rubripes. Proteins placed by automatic annotation (unreviewed entries).

Member: molybdopterin-synthase adenylyltransferase (EC 2.7.7.80); molybdopterin synthase sulfurtransferase (EC 2.8.1.11). Genes: mocs3 (A0A3B5JYT1)
  [molybdopterin-synthase sulfur-carrier protein]-C-terminal Gly-Gly + ATP + H(+) = [molybdopterin-synthase sulfur-carrier protein]-C-terminal Gly-Gly-AMP + diphosphate [RHEA:43616]
  [molybdopterin-synthase sulfur-carrier protein]-C-terminal Gly-Gly-AMP + S-sulfanyl-L-cysteinyl-[cysteine desulfurase] + AH2 = [molybdopterin-synthase sulfur-carrier protein]-C-terminal-Gly-aminoethanethioate + L-cysteinyl-[cysteine desulfurase] + A + AMP + 2 H(+) [RHEA:48612]
Member: molybdopterin synthase sulfurtransferase (EC 2.8.1.11); molybdopterin-synthase adenylyltransferase (EC 2.7.7.80). Genes: MOCS3 (H2TAT4)
  [molybdopterin-synthase sulfur-carrier protein]-C-terminal Gly-Gly-AMP + S-sulfanyl-L-cysteinyl-[cysteine desulfurase] + AH2 = [molybdopterin-synthase sulfur-carrier protein]-C-terminal-Gly-aminoethanethioate + L-cysteinyl-[cysteine desulfurase] + A + AMP + 2 H(+) [RHEA:48612]
  [molybdopterin-synthase sulfur-carrier protein]-C-terminal Gly-Gly + ATP + H(+) = [molybdopterin-synthase sulfur-carrier protein]-C-terminal Gly-Gly-AMP + diphosphate [RHEA:43616]
Other members. Genes: elp1 (H2RW02), elp6 (H2RXC0), CTU2 (H2S4P1), LOC115249534 (H2S4P2), elp4 (H2SZ22), URM1 (H2T9P0), elp2 (H2TTI1), elp5 (H2TVT7), ctu1 (H2UWQ7), paxneb (Q90WP1)

Pathway: 5-methoxycarbonylmethyl-2-thiouridine-tRNA biosynthesis (trna modification) in Takifugu rubripes.
